A KEGG organism pathway
Organism: Pseudomonas izuensis (Prokaryotes > Bacteria > other Gammaproteobacteria > Pseudomonas)
The steps and any description are KEGG's general ones. This genome's genes are matched to them by orthology.

Genes:
- rpoB (LAB08_R54830): DNA-directed RNA polymerase subunit beta [K03043; EC 2.7.7.6]
- rpoC (LAB08_R54820): DNA-directed RNA polymerase subunit beta' [K03046; EC 2.7.7.6]
- rpoA (LAB08_R54520): DNA-directed RNA polymerase subunit alpha [K03040; EC 2.7.7.6]
- rpoZ (LAB08_R59150): DNA-directed RNA polymerase subunit omega [K03060; EC 2.7.7.6]

Name of this pathway: RNA polymerase - Pseudomonas izuensis
KEGG pathway piz03020
Class: Genetic Information Processing > Transcription
